Organism: Dickeya poaceiphila. Proteins placed by automatic annotation (unreviewed entries).

Sub-pathway: (S)-tetrahydrodipicolinate from L-aspartate
Step 1 of 4: aspartate kinase (EC 2.7.2.4). Genes: lysC (Dpoa569_0000474, A0A5B8I1P9)
  L-aspartate + ATP = 4-phospho-L-aspartate + ADP [RHEA:23776]
Step 1 of 4: aspartate kinase (EC 2.7.2.4); homoserine dehydrogenase (EC 1.1.1.3). Genes: Dpoa569_0000196 (A0A5B8HFC4), thrA (Dpoa569_0000554, A0A5B8I2C5)
  L-aspartate + ATP = 4-phospho-L-aspartate + ADP [RHEA:23776]
  L-homoserine + NADP(+) = L-aspartate 4-semialdehyde + NADPH + H(+) [RHEA:15761]
  L-homoserine + NAD(+) = L-aspartate 4-semialdehyde + NADH + H(+) [RHEA:15757]
Step 2 of 4: aspartate-semialdehyde dehydrogenase (EC 1.2.1.11). Genes: asd (Dpoa569_0000334, A0A5B8I158)
  L-aspartate 4-semialdehyde + phosphate + NADP(+) = 4-phospho-L-aspartate + NADPH + H(+) [RHEA:24284]
Step 3 of 4: 4-hydroxy-tetrahydrodipicolinate synthase (EC 4.3.3.7). Genes: Dpoa569_0001762 (A0A5B8I5W7), dapA (Dpoa569_0002636, A0A5B8IAI6)
  L-aspartate 4-semialdehyde + pyruvate = (2S,4S)-4-hydroxy-2,3,4,5-tetrahydrodipicolinate + H2O + H(+) [RHEA:34171]
Step 4 of 4: 4-hydroxy-tetrahydrodipicolinate reductase (EC 1.17.1.8). Genes: dapB (Dpoa569_0000575, A0A5B8I2E9)
  (S)-2,3,4,5-tetrahydrodipicolinate + NAD(+) + H2O = (2S,4S)-4-hydroxy-2,3,4,5-tetrahydrodipicolinate + NADH + H(+) [RHEA:35323]
  (S)-2,3,4,5-tetrahydrodipicolinate + NADP(+) + H2O = (2S,4S)-4-hydroxy-2,3,4,5-tetrahydrodipicolinate + NADPH + H(+) [RHEA:35331]

Sub-pathway: LL-2,6-diaminopimelate from (S)-tetrahydrodipicolinate (succinylase route)
Step 1 of 3: 2,3,4,5-tetrahydropyridine-2,6-dicarboxylate N-succinyltransferase (EC 2.3.1.117). Genes: dapD (Dpoa569_0002822, A0A5B8IG94)
  (S)-2,3,4,5-tetrahydrodipicolinate + succinyl-CoA + H2O = (S)-2-succinylamino-6-oxoheptanedioate + CoA [RHEA:17325]
Step 2 of 3: succinyldiaminopimelate transaminase (EC 2.6.1.17); acetylornithine transaminase (EC 2.6.1.11). Genes: argD (Dpoa569_0000389, A0A5B8HG35)
  N-succinyl-(2S,6S)-2,6-diaminopimelate + 2-oxoglutarate = (S)-2-succinylamino-6-oxoheptanedioate + L-glutamate [RHEA:11960]
  N(2)-acetyl-L-ornithine + 2-oxoglutarate = N-acetyl-L-glutamate 5-semialdehyde + L-glutamate [RHEA:18049]
Step 3 of 3: succinyl-diaminopimelate desuccinylase (EC 3.5.1.18). Genes: dapE (Dpoa569_0002628, A0A5B8IFI7)
  N-succinyl-(2S,6S)-2,6-diaminopimelate + H2O = (2S,6S)-2,6-diaminopimelate + succinate [RHEA:22608]

Sub-pathway: DL-2,6-diaminopimelate from LL-2,6-diaminopimelate
Step 1 of 1: diaminopimelate epimerase (EC 5.1.1.7). Genes: dapF (Dpoa569_0000309, A0A5B8HEF3)
  (2S,6S)-2,6-diaminopimelate = meso-2,6-diaminopimelate [RHEA:15393]

Sub-pathway: L-lysine from DL-2,6-diaminopimelate
Step 1 of 1: diaminopimelate decarboxylase (EC 4.1.1.20). Genes: lysA (Dpoa569_0000715, A0A5B8I0W2)
  meso-2,6-diaminopimelate + H(+) = L-lysine + CO2 [RHEA:15101]

Pathway: L-lysine biosynthesis via DAP pathway (amino-acid biosynthesis) in Dickeya poaceiphila.
